Clusters of the STRING functional association network
Organism: Pseudoalteromonas lipolytica

Mixed, incl. Na+/H+ antiporter family, and methionine-R-sulfoxide reductase activity: KPM84641.1, proQ, KPM84644.1, KPM84645.1, KPM84646.1
Mixed, incl. Regulation of nitrogen utilization, and RNA capping: prmA, KPM84989.1, glnE, KPM83741.1, KPM83742.1, KPM83743.1, KPM83745.1, KPM83746.1, glnD, KPM82565.1, KPM81723.1, KPM81724.1, KPM81837.1, KPM81726.1, KPM81727.1
Regulation of nitrogen utilization, and Nucleoplasm: KPM84989.1, glnD, KPM82565.1, KPM81726.1, KPM81727.1
Mixed, incl. RNA capping, and GlnD PII-uridylyltransferase: glnE, KPM83741.1, KPM83742.1, KPM83745.1, KPM83746.1
Mixed, incl. Polysaccharide biosynthetic process, and O-Antigen nucleotide sugar biosynthesis: KPM84971.1, KPM84102.1, KPM84254.1, KPM84255.1, KPM84256.1, KPM84257.1, KPM84258.1, KPM84259.1, KPM84260.1, KPM84261.1, KPM84262.1, KPM84263.1, KPM84264.1, KPM84265.1, KPM84266.1, KPM84267.1, KPM84268.1, KPM84269.1, KPM84270.1, KPM84271.1, KPM84272.1, KPM84273.1, KPM84274.1, KPM84275.1, KPM84276.1, KPM84277.1, KPM84278.1, KPM84279.1, KPM84280.1, KPM84281.1, KPM84282.1, KPM84283.1, KPM84284.1, KPM84285.1, KPM84286.1, KPM83911.1, KPM82621.1, KPM82622.1, KPM82623.1, KPM82624.1, KPM82625.1, KPM82626.1, KPM82627.1, KPM82628.1, KPM82629.1, KPM82630.1, KPM82631.1, KPM82632.1, KPM82633.1, KPM82634.1, KPM82637.1, KPM82638.1, KPM81816.1, KPM74565.1
O-Antigen nucleotide sugar biosynthesis, and Polysaccharide biosynthetic process: KPM84971.1, KPM84102.1, KPM84264.1, KPM84265.1, KPM84266.1, KPM84267.1, KPM84268.1, KPM84269.1, KPM84270.1, KPM84271.1, KPM84272.1, KPM84273.1, KPM84274.1, KPM84275.1, KPM84276.1, KPM84277.1, KPM84278.1, KPM84279.1, KPM84280.1, KPM84281.1, KPM84282.1, KPM84283.1, KPM84284.1, KPM84285.1, KPM84286.1, KPM83911.1, KPM82621.1, KPM82622.1, KPM82623.1, KPM82624.1, KPM82625.1, KPM82626.1, KPM82627.1, KPM82628.1, KPM82629.1, KPM82630.1, KPM82631.1, KPM82632.1, KPM82633.1, KPM82634.1, KPM82637.1, KPM82638.1, KPM81816.1, KPM74565.1
Mixed, incl. O-Antigen nucleotide sugar biosynthesis, and Glycosyl transferase, family 1: KPM84971.1, KPM84102.1, KPM84264.1, KPM84265.1, KPM84284.1, KPM84285.1, KPM84286.1, KPM83911.1, KPM82621.1, KPM82622.1, KPM82623.1, KPM82624.1, KPM82625.1, KPM82626.1, KPM82627.1, KPM82628.1, KPM82629.1, KPM82630.1, KPM82631.1, KPM82632.1, KPM82633.1, KPM82634.1, KPM82637.1, KPM82638.1, KPM81816.1, KPM74565.1
Glycosyltransferase subfamily 4-like, N-terminal domain, and Polysaccharide biosynthetic process: KPM84102.1, KPM82623.1, KPM82624.1, KPM82625.1, KPM82626.1, KPM82627.1, KPM82628.1, KPM82629.1, KPM82630.1, KPM82631.1, KPM82632.1, KPM82633.1, KPM82634.1
Mixed, incl. Polysaccharide biosynthesis protein, and Glycosyltransferase subfamily 4-like, N-terminal domain: KPM82623.1, KPM82624.1, KPM82625.1, KPM82626.1, KPM82627.1
UDP-glucose metabolic process, and NAD-dependent epimerase/dehydratase: KPM84971.1, KPM84284.1, KPM84285.1, KPM84286.1, KPM83911.1, KPM81816.1
Mixed, incl. O-Antigen nucleotide sugar biosynthesis, and Glycosyltransferase Family 4: KPM84269.1, KPM84270.1, KPM84271.1, KPM84272.1, KPM84273.1, KPM84274.1, KPM84275.1, KPM84276.1, KPM84277.1, KPM84278.1, KPM84279.1, KPM84280.1, KPM84281.1, KPM84282.1, KPM84283.1
O-Antigen nucleotide sugar biosynthesis: KPM84269.1, KPM84270.1, KPM84271.1, KPM84272.1, KPM84273.1, KPM84280.1
Mixed, incl. Peptidase S26, and Pyridoxine biosynthesis: pdxH, KPM83485.1, KPM81850.1, KPM81793.1, KPM81794.1, KPM81795.1, lepA, KPM81797.1, rnc, era, recO, pdxJ
Mixed, incl. UDP-3-O-[3-hydroxymyristoyl] glucosamine N-acyltransferase LpxD, and Phenol-containing compound metabolic process: KPM84274.1, KPM84275.1, KPM84276.1, KPM84277.1, KPM84278.1, KPM84279.1
Mixed, incl. mRNA processing, and K Homology domain, type 2: KPM81850.1, KPM81793.1, KPM81794.1, KPM81795.1, rnc, era, recO
Mixed, incl. Glycosyltransferase like family 2, and Steroid degradation: KPM84256.1, KPM84257.1, KPM84258.1, KPM84259.1, KPM84260.1, KPM84261.1, KPM84262.1, KPM84263.1
Mixed, incl. DegT/DnrJ/EryC1/StrS aminotransferase, and SAF domain: KPM83382.1, KPM83383.1, KPM83384.1, KPM83385.1, KPM83429.1, KPM83386.1, KPM83387.1, KPM83388.1, KPM83389.1, KPM83390.1, KPM83391.1, KPM83392.1, KPM83393.1, KPM83394.1, KPM83395.1
Mixed, incl. SAF domain, and Asp/Glu racemase, active site 1: KPM83386.1, KPM83387.1, KPM83388.1, KPM83389.1, KPM83390.1, KPM83391.1, KPM83392.1, KPM83393.1, KPM83394.1, KPM83395.1
Mixed, incl. SAF domain, and Acylneuraminate cytidylyltransferase: KPM83386.1, KPM83388.1, KPM83390.1, KPM83391.1, KPM83392.1
Mixed, incl. Glycogen metabolic process, and Glycoside metabolic process: KPM84310.1, KPM84311.1, glgB, KPM84313.1, glgC, KPM84315.1, KPM84316.1, KPM84317.1, KPM84318.1, KPM84319.1, KPM82482.1, KPM81264.1, KPM80782.1, KPM80783.1, KPM80784.1, KPM80787.1, KPM80820.1
Mixed, incl. Glycogen metabolic process, and 1,4-alpha-oligoglucan phosphorylase activity: KPM84310.1, KPM84311.1, glgB, KPM84313.1, glgC, KPM84315.1, KPM84316.1, KPM84317.1, KPM84318.1, KPM84319.1, KPM82482.1, KPM81264.1
Glycogen biosynthetic process, and 1,4-alpha-oligoglucan phosphorylase activity: KPM84311.1, glgB, KPM84313.1, glgC, KPM84315.1
Glycoside metabolic process, and Oxidoreductase family, C-terminal alpha/beta domain: KPM80782.1, KPM80783.1, KPM80784.1, KPM80787.1, KPM80820.1
Mixed, incl. Glycosylation, and Taurine and hypotaurine metabolism: KPM84118.1, KPM84119.1, KPM84120.1, KPM78469.1, KPM78471.1
Mixed, incl. Glycoside hydrolase, family 43, and Pentose and glucuronate interconversions: KPM84816.1, KPM85139.1, KPM85143.1, KPM84377.1, KPM84378.1, KPM84379.1, KPM84380.1, KPM84381.1, KPM84382.1, KPM84383.1, KPM84384.1, KPM84013.1, araD, araA, KPM84294.1, KPM84019.1, KPM84020.1, KPM84021.1, KPM84022.1, KPM84023.1, KPM84024.1, KPM84025.1, KPM84296.1, KPM84026.1, KPM84027.1, KPM84028.1, KPM84029.1, KPM84030.1, KPM83841.1, KPM82945.1, KPM83155.1, ddpX, KPM83013.1, KPM83016.1, KPM83167.1, KPM83017.1, KPM82864.1, KPM82298.1, KPM82299.1, KPM81779.1, KPM78505.1, KPM78520.1, KPM78521.1
Mixed, incl. Xylose isomerase-like TIM barrel, and Oxidoreductase family, NAD-binding Rossmann fold: KPM84816.1, KPM84377.1, KPM84378.1, KPM84379.1, KPM84380.1, KPM84381.1, KPM84382.1, KPM84383.1, KPM84384.1, KPM83841.1, KPM82945.1, KPM83155.1, ddpX, KPM82864.1, KPM82298.1, KPM82299.1, KPM78520.1, KPM78521.1
Mixed, incl. Xylose isomerase-like TIM barrel, and Oxidoreductase family, NAD-binding Rossmann fold: KPM84816.1, KPM84377.1, KPM84378.1, KPM84379.1, KPM84380.1, KPM84381.1, KPM84382.1, KPM84383.1, KPM84384.1, KPM83841.1, KPM82864.1, KPM82298.1, KPM82299.1
Mixed, incl. Xylose isomerase-like TIM barrel, and Photosynthesis - antenna proteins: KPM84377.1, KPM84378.1, KPM84379.1, KPM84380.1, KPM84381.1, KPM84382.1, KPM84383.1
Mixed, incl. MobA-like NTP transferase, and Phosphotransferase enzyme family: KPM84816.1, KPM83841.1, KPM82864.1, KPM82298.1, KPM82299.1
Mixed, incl. Glycoside hydrolase, family 43, and Pentose and glucuronate interconversions: KPM85139.1, KPM85143.1, KPM84013.1, araD, araA, KPM84294.1, KPM84019.1, KPM84020.1, KPM84021.1, KPM84022.1, KPM84023.1, KPM84024.1, KPM84025.1, KPM84296.1, KPM84026.1, KPM84027.1, KPM84028.1, KPM84029.1, KPM84030.1, KPM81779.1, KPM78505.1
Glycoside hydrolase, family 43, and Arabinose catabolism: KPM85143.1, KPM84013.1, araD, araA, KPM84294.1, KPM84019.1, KPM84020.1, KPM84021.1, KPM84024.1, KPM84025.1, KPM84296.1, KPM81779.1, KPM78505.1
Glycosyl hydrolases family 43, and Glycoside hydrolase 97: KPM85143.1, KPM84024.1, KPM84025.1, KPM84296.1, KPM81779.1, KPM78505.1
Mixed, incl. Gluconolactonase activity, and GntR, C-terminal: KPM84026.1, KPM84027.1, KPM84028.1, KPM84029.1, KPM84030.1
Mixed, incl. Amino acid transmembrane transport, and Cellular response to external stimulus: KPM85318.1, KPM85481.1, KPM85510.1, KPM84670.1, KPM84672.1, KPM84673.1, KPM84674.1, KPM84675.1, KPM84676.1, KPM84679.1, KPM84681.1, KPM84682.1, KPM84707.1, KPM84823.1, KPM84824.1, KPM84825.1, KPM85181.1, KPM84826.1, KPM84828.1, KPM84829.1, KPM85189.1, KPM84523.1, KPM84575.1, KPM84524.1, KPM84555.1, KPM84556.1, KPM84557.1, KPM84558.1, KPM84559.1, KPM84560.1, KPM84561.1, KPM84562.1, KPM83680.1, KPM83682.1, KPM83683.1, KPM83684.1, KPM83685.1, KPM83530.1, KPM83337.1, KPM82895.1, KPM82896.1, KPM82747.1, KPM82754.1, lexA, KPM81311.1, KPM81315.1, KPM77272.1
Mixed, incl. Amino acid transmembrane transport, and Cellular response to external stimulus: KPM85481.1, KPM85510.1, KPM84670.1, KPM84707.1, KPM85189.1, KPM84555.1, KPM84556.1, KPM84557.1, KPM84558.1, KPM84559.1, KPM84560.1, KPM84561.1, KPM84562.1, KPM83680.1, KPM83682.1, KPM83683.1, KPM83684.1, KPM83685.1, KPM83530.1, KPM83337.1, KPM82895.1, KPM82896.1, KPM82747.1, lexA, KPM81311.1, KPM81315.1, KPM77272.1
Mixed, incl. LexA-like, and DJ-1/PfpI family: KPM85481.1, KPM84670.1, KPM84555.1, KPM84556.1, KPM84557.1, KPM84558.1, KPM84559.1, KPM84560.1, KPM84561.1, KPM84562.1, KPM83530.1, KPM82895.1, KPM82896.1, lexA, KPM81311.1
Mixed, incl. UmuC domain, and Iron import into cell: KPM84555.1, KPM84556.1, KPM84557.1, KPM84558.1, KPM84559.1
LexA-like, and DJ-1/PfpI family: KPM84670.1, KPM83530.1, KPM82895.1, KPM82896.1, lexA, KPM81311.1
Mixed, incl. Amino acid transmembrane transport, and Endonuclease I: KPM85510.1, KPM84707.1, KPM85189.1, KPM83680.1, KPM83682.1, KPM83683.1, KPM83684.1, KPM83685.1, KPM83337.1, KPM82747.1, KPM81315.1, KPM77272.1
Symport, and Response to starvation: KPM85510.1, KPM84707.1, KPM83680.1, KPM83337.1, KPM82747.1
